AMP biosynthesis via de novo pathway in Roseovarius indicus

Class: Purine metabolism. Proteins placed by automatic annotation (unreviewed entries).

Sub-pathway: AMP from IMP
Step 1 of 2: adenylosuccinate synthase (EC 6.3.4.4). Genes: purA (XM52_19585, A0A0T5P4W6)
  IMP + L-aspartate + GTP = N(6)-(1,2-dicarboxyethyl)-AMP + GDP + phosphate + 2 H(+) [RHEA:15753]
Step 2 of 2: adenylosuccinate lyase (EC 4.3.2.2). Genes: XM52_21310 (A0A0T5P3U3)
  (2S)-2-[5-amino-1-(5-phospho-beta-D-ribosyl)imidazole-4-carboxamido]succinate = 5-amino-1-(5-phospho-beta-D-ribosyl)imidazole-4-carboxamide + fumarate [RHEA:23920]
  N(6)-(1,2-dicarboxyethyl)-AMP = fumarate + AMP [RHEA:16853]
